# Mapk7
Organism: Rattus norvegicus (translated from human by orthology)
Identifier: E9PTH2

Regulation collected from pathway and interaction resources:
Map2k5 (Dual specificity mitogen-activated protein kinase kinase 5) activates Mapk7 [Cui2007, HINT, HPRD, HuRI, IntAct, KEGG, Kinexus, Lit-BM-17, NCI-PID, NetPath, PhosphoSite, REACH, Reactome, SIGNOR, SPIKE, SignaLink3, Sparser, Wang, iPTMnet, phosphoELM; PMID 23382384, 24975362, 32707033, 33961781, 7759517, 32296183, 11739740, 9790194, 7646528, 11544482, 12011113, 15917464, 20667468, 25861671, 29416689, 29483645, 30132833, 32023850, 34404896, 11782488, 12912994, 23612709, 12628002, 16189514, 11242034, 23331499]
Mapk7 activates Mapk7 [HINT, Kinexus, NetPath, PhosphoSite, SIGNOR, iPTMnet; PMID 23382384, 7759517, 12628002, 11158308, 12637502, 21924351, 22267842, 25689862, 34619528, 20667468]
Gja1 (Gap junction alpha-1 protein) activates Mapk7 [CancerCellMap, HPRD, NetPath, SPIKE, Wang; PMID 12637502, 8631994, 9535905, 9535909, 16189514]
Mapk1 acts on Mapk7 [PhosphoSite, iPTMnet; PMID 29483645, 30132833, 31201162]
F7FJ32 acts on Mapk7 [HPRD, Lit-BM-17, PhosphoPoint, SPIKE; PMID 11254654, 16189514]
Prkcz (Protein kinase C zeta type) inhibits Mapk7 [KEGG, Lit-BM-17, NetPath, iPTMnet; PMID 20538799, 11158308]
A6IGM0 inhibits Mapk7 [CancerCellMap, DEPOD, HPRD, NetPath, SIGNOR; PMID 12042304]
Cdk5 (Cyclin-dependent kinase 5) activates Mapk7 [PhosphoNetworks, REACH, RLIMS-P, SIGNOR, Sparser, Wang; PMID 27735944]
Dusp6 (Dual specificity protein phosphatase 6) inhibits Mapk7 [Reactome, SIGNOR; PMID 18280112]
Signalling regulators without a cited paper, each activates Mapk7: A0A8I5Y614, A0A8I6A2T9, A6IKR9, F7EK55, Fyn, Il6, Jak2, Pdpk1, Prkg1, Srpk1, Stk38 [Wang]; Ntrk1, Pik3ca [Cui2007, Wang]
Signalling regulators without a cited paper, each acts on Mapk7: Mapk3, Rps6ka1 [PhosphoSite, iPTMnet]
Mef2a induces transcription of Mapk7 [ExTRI, TRRUST, DoRothEA confidence D; PMID 12574153, 16166637, 18073218]
Mef2c induces transcription of Mapk7 [ExTRI, KEGG, TRRUST, DoRothEA confidence D; PMID 11158308, 11160424, 15085188]
Transcription factors without a cited paper, each regulates transcription of Mapk7: Fos [KEGG, PAZAR, DoRothEA confidence D]
Binding partners, no direction known: A6IRA0 [SPIKE; PMID 20936779]; App [HINT, InnateDB; PMID 21244100, 21832049]; Ccnd1 [KEGG]; Elk1 [KEGG]; Jun [KEGG]; Mt-co2 [KEGG]; Ptgs2 [KEGG]